Ubiquinone and other terpenoid-quinone biosynthesis - Maioricimonas rarisocia
KEGG pathway mri00130
Organism: Maioricimonas rarisocia (Prokaryotes > Bacteria > Planctomycetota > Maioricimonas)
Projected from a reference pathway through KEGG orthologs, so not all of it need apply to this organism.
Class: Metabolism > Metabolism of cofactors and vitamins

[Menaquinone biosynthesis, futalosine pathway (module M00930, partly present)]
1. Chorismate => 3-[(1-Carboxyvinyl)oxy]benzoate. Chorismate <=> 3-[(1-Carboxyvinyl)oxy]benzoate + H2O (R10666, EC 4.2.1.151). Catalysed by chorismate dehydratase: mqnA (Mal4_25230).
2. 3-[(1-Carboxyvinyl)oxy]benzoate => 6-Amino-6-deoxyfutalosine. S-Adenosyl-L-methionine + 3-[(1-Carboxyvinyl)oxy]benzoate + H2O <=> 6-Amino-6-deoxyfutalosine + L-Methionine + HCO3- (R10667, EC 2.5.1.120). Catalysed by aminodeoxyfutalosine synthase: mqnE_2 (Mal4_30060).
3. 6-Amino-6-deoxyfutalosine => Futalosine. 6-Amino-6-deoxyfutalosine + H2O <=> Futalosine + Ammonia (R10695, EC 3.5.4.40). Catalysed by aminodeoxyfutalosine deaminase: Mal4_49970.
4. Futalosine => Dehypoxanthine futalosine. Reaction R08587. No gene is listed for this step.
5. Dehypoxanthine futalosine => Cyclic dehypoxanthine futalosine. Dehypoxanthine futalosine + S-Adenosyl-L-methionine <=> Cyclic dehypoxanthine futalosine + 5'-Deoxyadenosine + L-Methionine (R08588, EC 1.21.98.1). Catalysed by cyclic dehypoxanthinyl futalosine synthase: mqnE_1 (Mal4_25240).
6. Cyclic dehypoxanthine futalosine => 1,4-Dihydroxy-6-naphthoate. Cyclic dehypoxanthine futalosine <=> 1,4-Dihydroxy-6-naphthoate + Glycerone (R08589, EC 4.1.99.29). Catalysed by 5,8-dihydroxy-2-naphthoate synthase: mqnD (Mal4_01140).

[Further reactions]
* 4-Hydroxybenzoate + all-trans-Polyprenyl diphosphate => 4-Hydroxy-3-polyprenylbenzoate. all-trans-Polyprenyl diphosphate + 4-Hydroxybenzoate <=> 4-Hydroxy-3-polyprenylbenzoate + Diphosphate (R05000, EC 2.5.1.39). Catalysed by 4-hydroxybenzoate polyprenyltransferase: ubiA (Mal4_44500).
* 2-Methoxy-6-all-trans-polyprenyl-1,4-benzoquinol => 5-Methoxy-2-methyl-3-(all-trans-polyprenyl)benzene-1,4-diol. S-Adenosyl-L-methionine + 2-Methoxy-6-all-trans-polyprenyl-1,4-benzoquinol <=> S-Adenosyl-L-homocysteine + 5-Methoxy-2-methyl-3-(all-trans-polyprenyl)benzene-1,4-diol (R09737, EC 2.1.1.201). Catalysed by demethylmenaquinone methyltransferase / 2-methoxy-6-polyprenyl-1,4-benzoquinol methylase: ubiE_2 (Mal4_19110).
* Demethylmenaquinol => Menaquinol. Demethylmenaquinol + S-Adenosyl-L-methionine <=> Menaquinol + S-Adenosyl-L-homocysteine (R09736, EC 2.1.1.163). Catalysed by demethylmenaquinone methyltransferase / 2-methoxy-6-polyprenyl-1,4-benzoquinol methylase: ubiE_2.
* 4-Hydroxy-3-polyprenylbenzoate => 2-Polyprenylphenol. 2-Polyprenylphenol + CO2 <=> 4-Hydroxy-3-polyprenylbenzoate (R04985, EC 4.1.1.98). Catalysed by 4-hydroxy-3-polyprenylbenzoate decarboxylase: Mal4_15410; flavin prenyltransferase: Mal4_30390.
* 2-Polyprenyl-6-methoxy-1,4-benzoquinone + S-Adenosyl-L-methionine <=> 2-Polyprenyl-3-methyl-6-methoxy-1,4-benzoquinone + S-Adenosyl-L-homocysteine (R08774). Catalysed by demethylmenaquinone methyltransferase / 2-methoxy-6-polyprenyl-1,4-benzoquinol methylase: ubiE_2.
